Type III secretion system in Desulfobacter BMAN-1

Genome GCA_028768525.1 (Thermodesulfobacteriota); 5 of 37 orthologous groups present.

- MltE, Lytic murein transglycosylase or regulatory protein (may contain LysM/invasin domain), includes type III secretion system proteins IagB/IpgF/YsaH (COG0741): HUN04_02145 (WDP88606.1, 365 aa), HUN04_21110 (WDP93358.1, 200 aa), HUN04_24790 (WDP93403.1, 141 aa)
- SctL, Flagellar biosynthesis/Type III secretion system stator protein FliH/YscL/OrgB/HrpE, SctL family (COG1317): HUN04_08850 (WDP93221.1, 332 aa)
- SctN, Flagellar biosynthesis/Type III secretion system ATPase FliI/YscN/InvC/EscN, SctN family (COG1157): HUN04_08845 (WDP89811.1, 443 aa)
- SctQ, Flagellar biosynthesis/Type III secretion system protein FliN/YscQ/SpaO/HrcQ, SctQ family (COG1886): HUN04_08805 (WDP89803.1, 113 aa)
- YlqH, Type III secretion system substrate exporter, FlhB-like (COG2257): HUN04_08735 (WDP89790.1, 91 aa)
Not found in this genome: FlgN (COG3418), LcrH (COG6021), LcrQ (COG6030), SctA (COG6009), SctB (COG6010), SctD (COG6011), SctE (COG5613), SctF (COG6012), SctG (COG3126), SctI (COG6013), SctJ (COG4669), SctK (COG6014), SctO (COG6015), SctP (COG6016), SctR (COG4790), SctS (COG4794), SctT (COG4791), SctU (COG4792), SctV (COG4789), SctW (COG6017), SycN (COG6023), TyeA (COG6024), YopE (COG6025), YopH (COG5599), YopM (COG4886), YopP (COG6026), YopR (COG6028), YopT (COG6029), YscB (COG6020), YscE (COG6019), YscG (COG6018), YscX (COG6022)
